MapMan bin: Multi-process regulation > phosphatidylinositol and inositol phosphate system > degradation > SAC phosphoinositide phosphatase activities > SAC-group-III phosphoinositide phosphatase
Species: Beta vulgaris
Database: MapMan bin assignment (PLAZA 5.0)
Identifier: 27.5.2.7.3
Parent bin: Multi-process regulation > phosphatidylinositol and inositol phosphate system > degradation > SAC phosphoinositide phosphatase activities

Genes assigned to this bin (1):
- EL10Ac3g06109
